Organism: Aspergillus nomiae NRRL 13137. Proteins placed by automatic annotation (unreviewed entries).

Member: gluconokinase (EC 2.7.1.12). Genes: ANOM_008756 (A0A0L1IV15), ANOM_002192 (A0A0L1JB23)
  D-gluconate + ATP = 6-phospho-D-gluconate + ADP + H(+) [RHEA:19433]

Pathway: D-gluconate degradation (carbohydrate acid metabolism) in Aspergillus nomiae NRRL 13137.
